Organism: Oryza brachyantha
Source: MapMan bin assignment (PLAZA 5.0)

Genes assigned to this bin (1):
- LOC102700932 (sphingosine-1-phosphate lyase)

MapMan bin: Lipid metabolism > lipid degradation > sphingolipid degradation > sphingosine-1-phosphate lyase
Identifier: 5.7.5.4
Parent bin: Lipid metabolism > lipid degradation > sphingolipid degradation
